Ubiquinone and other terpenoid-quinone biosynthesis - Liquorilactobacillus mali
KEGG pathway lmal00130
Organism: Liquorilactobacillus mali (Prokaryotes > Bacteria > Bacilli > Liquorilactobacillus)
Projected from a reference pathway through KEGG orthologs, so not all of it need apply to this organism.
Only part of this genome's gene assignments is listed here.
Class: Metabolism > Metabolism of cofactors and vitamins

Menaquinone biosynthesis, chorismate (+ polyprenyl-PP) => menaquinol (module M00116, partly present):
1. Chorismate <=> Isochorismate (R01717, EC 5.4.4.2). Catalysed by menaquinone-specific isochorismate synthase: LM596_00630.
2. Isochorismate => 2-Succinyl-5-enolpyruvyl-6-hydroxy-3-cyclohexene-1-carboxylate. Isochorismate + 2-Oxoglutarate <=> 2-Succinyl-5-enolpyruvyl-6-hydroxy-3-cyclohexene-1-carboxylate + CO2 (R08165, EC 2.2.1.9). Catalysed by 2-succinyl-5-enolpyruvyl-6-hydroxy-3-cyclohexene-1-carboxylate synthase: menD (LM596_00625).
3. 2-Succinyl-5-enolpyruvyl-6-hydroxy-3-cyclohexene-1-carboxylate => (1R,6R)-6-Hydroxy-2-succinylcyclohexa-2,4-diene-1-carboxylate. 2-Succinyl-5-enolpyruvyl-6-hydroxy-3-cyclohexene-1-carboxylate <=> (1R,6R)-6-Hydroxy-2-succinylcyclohexa-2,4-diene-1-carboxylate + Pyruvate (R08166, EC 4.2.99.20). Catalysed by 2-succinyl-6-hydroxy-2,4-cyclohexadiene-1-carboxylate synthase: menH (LM596_00620).
4. (1R,6R)-6-Hydroxy-2-succinylcyclohexa-2,4-diene-1-carboxylate => 2-Succinylbenzoate. 2-Succinylbenzoate + H2O <=> (1R,6R)-6-Hydroxy-2-succinylcyclohexa-2,4-diene-1-carboxylate (R04031, EC 4.2.1.113). Catalysed by o-succinylbenzoate synthase: menC (LM596_00615).
5. 2-Succinylbenzoate => 2-Succinylbenzoyl-CoA. ATP + 2-Succinylbenzoate + CoA <=> AMP + Diphosphate + 2-Succinylbenzoyl-CoA (R04030, EC 6.2.1.26). Catalysed by o-succinylbenzoate---CoA ligase: menE (LM596_12040).
6. 2-Succinylbenzoyl-CoA <=> 1,4-Dihydroxy-2-naphthoyl-CoA. 2-Succinylbenzoyl-CoA <=> 1,4-Dihydroxy-2-naphthoyl-CoA + H2O (R07263, EC 4.1.3.36). Catalysed by naphthoate synthase: menB (LM596_12045).
7. 1,4-Dihydroxy-2-naphthoyl-CoA => 1,4-Dihydroxy-2-naphthoate. 1,4-Dihydroxy-2-naphthoyl-CoA + H2O <=> 1,4-Dihydroxy-2-naphthoate + CoA (R07262, EC 3.1.2.28). Catalysed by 1,4-dihydroxy-2-naphthoyl-CoA hydrolase: LM596_12050.
8. 1,4-Dihydroxy-2-naphthoate + all-trans-Polyprenyl diphosphate => Demethylmenaquinol. Reaction R10757.
9. Demethylmenaquinol => Menaquinol. Demethylmenaquinol + S-Adenosyl-L-methionine <=> Menaquinol + S-Adenosyl-L-homocysteine (R09736, EC 2.1.1.163). Catalysed by demethylmenaquinone methyltransferase / 2-methoxy-6-polyprenyl-1,4-benzoquinol methylase: LM596_10750.

Further reactions:
  2-Methoxy-6-all-trans-polyprenyl-1,4-benzoquinol => 5-Methoxy-2-methyl-3-(all-trans-polyprenyl)benzene-1,4-diol. S-Adenosyl-L-methionine + 2-Methoxy-6-all-trans-polyprenyl-1,4-benzoquinol <=> S-Adenosyl-L-homocysteine + 5-Methoxy-2-methyl-3-(all-trans-polyprenyl)benzene-1,4-diol (R09737, EC 2.1.1.201). Catalysed by demethylmenaquinone methyltransferase / 2-methoxy-6-polyprenyl-1,4-benzoquinol methylase: LM596_10750.
  Phylloquinone => Phylloquinol. Phylloquinone + NADH + H+ <=> Phylloquinol + NAD+ (R03816, EC 1.6.5.2). Catalysed by NAD(P)H dehydrogenase (quinone): LM596_05820, LM596_12010; NAD(P)H dehydrogenase (quinone): LM596_05895, LM596_11290.
  Menaquinone => Menaquinol. Menaquinone + H+ + NADH <=> Menaquinol + NAD+ (R02964, EC 1.6.5.2). Catalysed by NAD(P)H dehydrogenase (quinone): LM596_05820, LM596_12010; NAD(P)H dehydrogenase (quinone): LM596_05895, LM596_11290.
  2-Polyprenyl-6-methoxy-1,4-benzoquinone + S-Adenosyl-L-methionine <=> 2-Polyprenyl-3-methyl-6-methoxy-1,4-benzoquinone + S-Adenosyl-L-homocysteine (R08774). Catalysed by demethylmenaquinone methyltransferase / 2-methoxy-6-polyprenyl-1,4-benzoquinol methylase: LM596_10750.
